One subsystem of EMBL GEMs Lawsonella clevelandensis X1036, a genome-scale metabolic model of Lawsonella clevelandensis X1036: 4 reactions.
The model file names no subsystems; reactions are grouped by the subsystem or pathway that their identifiers have in BiGG, VMH, KEGG or MetaCyc, so a group may be only a fragment of its pathway.

1. Acetyl CoA C acyltransferase  decanoyl CoA, EC 2.3.1.16
   Acetyl-CoA + Decanoyl CoA <=> 3-Oxododecanoyl-CoA + CoA  (cytosol)

2. Acetyl CoA C acyltransferase  dodecanoyl CoA
   Acetyl-CoA + Dodecanoyl CoA n C120CoA <=> 3-Oxotetradecanoyl-CoA + CoA  (cytosol)

3. Acyl CoA dehydrogenase  decanoyl CoA, EC 1.1.1, 1.3.99.3
   NAD+ + Decanoyl CoA <=> Trans-Dec-2-enoyl-CoA + H+ + NADH  (cytosol)

4. Acyl CoA dehydrogenase  dodecanoyl CoA
   NAD+ + Dodecanoyl CoA n C120CoA <=> H+ + NADH + Trans Dodec 2 enoyl CoA  (cytosol)

Subsystem: Lipids